# Protein homeostasis > ubiquitin-proteasome system > ubiquitin-fold protein deconjugation > RUB deconjugation > deneddylase activities

Organism: Sorghum bicolor
Source: MapMan bin assignment (PLAZA 5.0)

Protein homeostasis > ubiquitin-proteasome system > ubiquitin-fold protein deconjugation > RUB deconjugation > deneddylase activities > hydrolase (UCH1/2) (3):
LOC8057798, LOC110434951, LOC8085256

Protein homeostasis > ubiquitin-proteasome system > ubiquitin-fold protein deconjugation > RUB deconjugation > deneddylase activities > hydrolase (UCH3) (3):
- LOC8083347 (ubiquitin carboxyl-terminal hydrolase 3)
- LOC8076243 (ubiquitin carboxyl-terminal hydrolase 3)
- LOC8082570 (ubiquitin carboxyl-terminal hydrolase 3)

Protein homeostasis > ubiquitin-proteasome system > ubiquitin-fold protein deconjugation > RUB deconjugation > deneddylase activities > deneddylase (DEN1) (3):
Sobic.007G077532 Sobic.008G165401 Sobic.003G354700

Identifier: 19.2.3.3.2
Parent bin: Protein homeostasis > ubiquitin-proteasome system > ubiquitin-fold protein deconjugation > RUB deconjugation
Child terms with annotated genes: Protein homeostasis > ubiquitin-proteasome system > ubiquitin-fold protein deconjugation > RUB deconjugation > deneddylase activities > hydrolase (UCH1/2) (3); Protein homeostasis > ubiquitin-proteasome system > ubiquitin-fold protein deconjugation > RUB deconjugation > deneddylase activities > hydrolase (UCH3) (3); Protein homeostasis > ubiquitin-proteasome system > ubiquitin-fold protein deconjugation > RUB deconjugation > deneddylase activities > deneddylase (DEN1) (3)
